Urea degradation in Marinobacter segnicrescens

Class: Nitrogen metabolism. Proteins placed by automatic annotation (unreviewed entries).

Sub-pathway: CO(2) and NH(3) from urea (urease route)
Step 1 of 1: urease (EC 3.5.1.5). Genes: ureA (SAMN04487962_108145, A0A1I0E057), ureB (SAMN04487962_108146, A0A1I0E133), ureC (SAMN04487962_108147, A0A1I0E2P0)
  urea + 2 H2O + H(+) = hydrogencarbonate + 2 NH4(+) [RHEA:20557]
